# Cellular respiration > tricarboxylic acid cycle > isocitrate dehydrogenase heterodimer > regulatory component

Organism: Oryza sativa ssp. indica
Source: MapMan bin assignment (PLAZA 5.0)

Genes assigned to this bin (2):
- OsR498G0204234400.01
- OsR498G0408767400.01

Identifier: 2.3.3.2
Parent bin: Cellular respiration > tricarboxylic acid cycle > isocitrate dehydrogenase heterodimer
